# Polyketide sugar unit biosynthesis - Candidatus Nanohalovita haloferacivicina
KEGG pathway nhf00523
Organism: Candidatus Nanohalovita haloferacivicina (Prokaryotes > Archaea > Nanohalarchaeota > Nanohalovita)
Genes are placed on KEGG's reference pathway by orthology. The organism may not use every step.
Only part of this genome's gene assignments is listed here.
Class: Metabolism > Metabolism of terpenoids and polyketides

[Reactions]
* D-Glucose 1-phosphate => dTDP-glucose. dTTP + D-Glucose 1-phosphate <=> Diphosphate + dTDP-glucose (R02328, EC 2.7.7.24). Catalysed by UDP-N-acetylglucosamine diphosphorylase / glucose-1-phosphate thymidylyltransferase / UDP-N-acetylgalactosamine diphosphorylase / glucosamine-1-phosphate N-acetyltransferase / galactosamine-1-phosphate N-acetyltransferase: glmU (HBNXNv_1157).
